One subsystem of EMBL GEMs Streptomyces thermovulgaris NRRL B 12375, a genome-scale metabolic model of Streptomyces thermovulgaris NRRL B 12375: 4 reactions and 3 genes.
The model file names no subsystems; reactions are grouped by the subsystem or pathway that their identifiers have in BiGG, VMH, KEGG or MetaCyc, so a group may be only a fragment of its pathway.

reaction | equation | compartment | EC | gene rule | PMID
DCTP deaminase | CTP + H+ + H2O => Ammonium + UTP | cytosol | 3.5.4.13 | WP_067398867.1 | -
ITP:cytidine 5'-phosphotransferase | Cytidine + ITP => CMP + H+ + IDP | cytosol | 2.7.1.48 | WP_067388780.1 | -
Thymidylate synthase (FAD dependent) | DUMP + H+ + 5,10-Methylenetetrahydrofolate + Nicotinamide adenine dinucleotide phosphate - reduced => DTMP + Nicotinamide adenine dinucleotide phosphate + 5,6,7,8-Tetrahydrofolate | cytosol | 2.1.1.148 | WP_067398034.1 | -
Uridine kinase (ITP:Uridine) | ITP + Uridine => H+ + IDP + UMP | cytosol | 2.7.1.48 | WP_067388780.1 | -

Subsystem: Pyrimidine metabolism